Organism: Mus musculus (translated from human by orthology)
Evidence: text mining, prediction, high-throughput screens or automatic expansion of pathway diagrams; not curated as such by hand

Text-mined or predicted regulation:
1. Transcription factors without a cited paper, each regulates transcription of [this gene product]: Ctcf [ENCODE-proximal, HOCOMOCO, PAZAR, DoRothEA confidence C]; E2f1, Ets1, Fos, Foxa1, Gata2, Mitf, Sox2, Stat1, Tfap2c [PAZAR, DoRothEA confidence D]; E2f4 [ARACNe-GTEx, PAZAR, DoRothEA confidence D]; Gabpa [ENCODE-proximal]; Znf592 [ReMap, DoRothEA confidence D]

Target: Rrs1
Identifier: Q9CYH6
Protein name: Ribosome biogenesis regulatory protein homolog